Sulfate assimilation in Collichthys lucidus

Class: Sulfur metabolism. Proteins placed by automatic annotation (unreviewed entries).

Other members. Genes: D9C73_002366 (A0A4U5U5V4)
